D-ribose degradation in Carbonactinospora thermoautotrophica

Class: Carbohydrate metabolism. Proteins placed by automatic annotation (unreviewed entries).

Sub-pathway: D-ribose 5-phosphate from beta-D-ribopyranose
Step 2 of 2: ribokinase (EC 2.7.1.15). Genes: rbsK (LI90_4456, A0A132MH82)
  D-ribose + ATP = D-ribose 5-phosphate + ADP + H(+) [RHEA:13697]
